Steroid biosynthesis - Mycobacteroides saopaulense
KEGG pathway msao00100
Organism: Mycobacteroides saopaulense (Prokaryotes > Bacteria > Actinomycetota > Mycobacteroides)
The steps and any description are KEGG's general ones. This genome's genes are matched to them by orthology.
Class: Metabolism > Lipid metabolism

[Reactions]
- Obtusifoliol => 4alpha-Methyl-5alpha-ergosta-8,14,24(28)-trien-3beta-ol. Obtusifoliol + 3 [Reduced NADPH---hemoprotein reductase] + 3 Oxygen <=> 4alpha-Methyl-5alpha-ergosta-8,14,24(28)-trien-3beta-ol + Formate + 3 [Oxidized NADPH---hemoprotein reductase] + 4 H2O (R05731, EC 1.14.14.154). Catalysed by sterol 14alpha-demethylase: MYCSP_05360.
- Lanosterol => 4,4-Dimethyl-5alpha-cholesta-8,14,24-trien-3beta-ol. Lanosterol + 3 [Reduced NADPH---hemoprotein reductase] + 3 Oxygen <=> 4,4-Dimethyl-5alpha-cholesta-8,14,24-trien-3beta-ol + Formate + 3 [Oxidized NADPH---hemoprotein reductase] + 4 H2O (R05640, EC 1.14.14.154). Catalysed by sterol 14alpha-demethylase: MYCSP_05360.
- Lanosterol => 4,4-Dimethyl-5alpha-cholesta-8,14,24-trien-3beta-ol. Lanosterol + 6 Reduced ferredoxin + 6 H+ + 3 Oxygen <=> 4,4-Dimethyl-5alpha-cholesta-8,14,24-trien-3beta-ol + Formate + 6 Oxidized ferredoxin + 4 H2O (R12323, EC 1.14.15.36). Catalysed by sterol 14alpha-demethylase: MYCSP_05360.
